# RNA degradation - Alteromonas ulvae
KEGG pathway auv03018
Organism: Alteromonas ulvae (Prokaryotes > Bacteria > other Gammaproteobacteria > Alteromonas)
Derived from the reference map by orthology, which does not show that the pathway is active here.
Only part of this genome's gene assignments is listed here.
Class: Genetic Information Processing > Folding, sorting and degradation

[Genes]
- ACOJR9_09580: 6-phosphofructokinase [K00850; EC 2.7.1.11]
- ppk1 (ACOJR9_03955): (GenBank) polyphosphate kinase 1 [K00937; EC 2.7.4.1]
- pnp (ACOJR9_10460): (GenBank) polyribonucleotide nucleotidyltransferase [K00962; EC 2.7.7.8]
- pcnB (ACOJR9_17215): (GenBank) polynucleotide adenylyltransferase PcnB [K00970; EC 2.7.7.19]
- eno (ACOJR9_04535): (GenBank) phosphopyruvate hydratase [K01689; EC 4.2.1.11]
- rho (ACOJR9_02325): transcription termination factor Rho [K03628]
- recQ (ACOJR9_01310): (GenBank) DNA helicase RecQ [K03654; EC 5.6.2.4]
- ACOJR9_14065: RecQ family ATP-dependent DNA helicase [K03654; EC 5.6.2.4]
- hfq (ACOJR9_17580): host factor-I protein [K03666]
- rhlB (ACOJR9_02315): (GenBank) ATP-dependent RNA helicase RhlB [K03732; EC 5.6.2.7]
- dnaK (ACOJR9_07160): molecular chaperone DnaK [K04043]
- groL (ACOJR9_18035): (GenBank) chaperonin GroEL [K04077; EC 5.6.1.7]
- ACOJR9_03115: DEAD/DEAH box helicase [K05592; EC 5.6.2.7]
- rne (ACOJR9_08480): (GenBank) ribonuclease E [K08300; EC 3.1.26.12]
- rppH (ACOJR9_03035): putative (di)nucleoside polyphosphate hydrolase [K08311; EC 3.6.1.-]
- ACOJR9_14140: DEAD/DEAH box helicase [K11927; EC 5.6.2.7]
- ACOJR9_15665: DEAD/DEAH box helicase [K11927; EC 5.6.2.7]
- rnr (ACOJR9_16845): (GenBank) ribonuclease R [K12573; EC 3.1.13.1]
